# Glycerophospholipid metabolism - Ipomoea triloba (trilobed morning glory)
KEGG pathway itr00564
Organism: Ipomoea triloba (trilobed morning glory) (Eukaryotes > Plants > Eudicots > Morning-glory family)
Projected from a reference pathway through KEGG orthologs, so not all of it need apply to this organism.
Class: Metabolism > Lipid metabolism

[Phosphatidylethanolamine (PE) biosynthesis, ethanolamine => PE (module M00092, complete in this genome)]
1) Ethanolamine => Ethanolamine phosphate. ATP + Ethanolamine <=> ADP + Ethanolamine phosphate (R01468, EC 2.7.1.82). Catalysed by ethanolamine kinase: 116002963, 115998586; choline/ethanolamine kinase: 116023279, 116029512.
2) Ethanolamine phosphate => CDP-ethanolamine. CTP + Ethanolamine phosphate <=> Diphosphate + CDP-ethanolamine (R02038, EC 2.7.7.14). Catalysed by ethanolamine-phosphate cytidylyltransferase: 116006652, 116012721, 115998455.
3) CDP-ethanolamine => Phosphatidylethanolamine. CDP-ethanolamine + 1,2-Diacyl-sn-glycerol <=> CMP + Phosphatidylethanolamine (R02057, EC 2.7.8.1). Catalysed by ethanolaminephosphotransferase: 116002555, 116004694.

[Phosphatidylcholine (PC) biosynthesis, choline => PC (module M00090, partly present)]
1) Choline => Choline phosphate. ATP + Choline <=> ADP + Choline phosphate (R01021, EC 2.7.1.32). Catalysed by choline/ethanolamine kinase: 116023279, 116029512.
2) Choline phosphate => CDP-choline. CTP + Choline phosphate <=> Diphosphate + CDP-choline (R01890, EC 2.7.7.15). Catalysed by choline-phosphate cytidylyltransferase: 116005948, 115996501, 116027971.
3) CDP-choline => Phosphatidylcholine. Reaction R01321. No gene is listed for this step.

[Phosphatidylethanolamine (PE) biosynthesis, PA => PS => PE (module M00093, partly present)]
1) Phosphatidate => CDP-diacylglycerol. CTP + Phosphatidate <=> Diphosphate + CDP-diacylglycerol (R01799, EC 2.7.7.41). Catalysed by phosphatidate cytidylyltransferase: 116002775, 116017178, 116006639.
2) CDP-diacylglycerol => Phosphatidylserine. Reaction R01800. No gene is listed for this step.
3) Phosphatidylserine => Phosphatidylethanolamine. Phosphatidylserine <=> Phosphatidylethanolamine + CO2 (R02055, EC 4.1.1.65). Catalysed by phosphatidylserine decarboxylase: 116017888, 116033649, 116027118.

[Further reactions]
- Phosphatidyl-N-methylethanolamine => Phosphatidyl-N-dimethylethanolamine. S-Adenosyl-L-methionine + Phosphatidyl-N-methylethanolamine <=> S-Adenosyl-L-homocysteine + Phosphatidyl-N-dimethylethanolamine (R03424, EC 2.1.1.71). Catalysed by phosphatidyl-N-methylethanolamine N-methyltransferase: 116006087, 116006088, 116011098.
- Phosphatidyl-N-dimethylethanolamine => Phosphatidylcholine. S-Adenosyl-L-methionine + Phosphatidyl-N-dimethylethanolamine <=> S-Adenosyl-L-homocysteine + Phosphatidylcholine (R01320, EC 2.1.1.71). Catalysed by phosphatidyl-N-methylethanolamine N-methyltransferase: 116006087, 116006088, 116011098.
- Phosphatidylcholine => Phosphatidate. Phosphatidylcholine + H2O <=> Phosphatidate + Choline (R01310, EC 3.1.4.4). Catalysed by phospholipase D1/2: 116002026, 116002774, 116031590, 116019376, 116032615, 116032852, 116007034, 116007038, 116022162, 116009852, 115996878, 116012018, 115997438, 115998894, 116013845, 116027901, 116015487, 116016245; phospholipase D3/4: 116015035.
- Phosphatidate => 1,2-Diacyl-sn-glycerol. Phosphatidate + H2O <=> 1,2-Diacyl-sn-glycerol + Orthophosphate (R02239, EC 3.1.3.4). Catalysed by phosphatidate phosphatase LPIN: 116021955, 115996802, 116027255, 116016251; diacylglycerol diphosphate phosphatase / phosphatidate phosphatase: 116003591, 116011866, 115997108, 116025717, 115999736, 116015099.
- 1,2-Diacyl-sn-glycerol => Phosphatidate. ATP + 1,2-Diacyl-sn-glycerol <=> ADP + Phosphatidate (R02240, EC 2.7.1.107). Catalysed by diacylglycerol kinase (ATP): 116001965, 116004937, 116021593, 116022328, 115998482.
- Phosphatidylcholine => Choline phosphate + 1,2-Diacyl-sn-glycerol. Phosphatidylcholine + H2O <=> 1,2-Diacyl-sn-glycerol + Choline phosphate (R01312, EC 3.1.4.3). Catalysed by phospholipase C: 116016841, 116003617, 116033971, 116028868.
- Phosphatidylcholine => 1-Acyl-sn-glycero-3-phosphocholine. Phosphatidylcholine + H2O <=> 1-Acyl-sn-glycero-3-phosphocholine + Fatty acid (R01315, EC 3.1.1.4). Catalysed by secretory phospholipase A2: 116031964, 116014161; TAG lipase / steryl ester hydrolase / phospholipase A2 / LPA acyltransferase: 116006570, 116029295.
- 1-Acyl-sn-glycero-3-phosphocholine => Phosphatidylcholine. Acyl-CoA + 1-Acyl-sn-glycero-3-phosphocholine <=> CoA + Phosphatidylcholine (R01318, EC 2.3.1.23). Catalysed by lysophosphatidylcholine acyltransferase / lyso-PAF acetyltransferase: 116022746, 115997050, 116029186; lysophospholipid acyltransferase: 116002768, 116027908.
- Phosphatidylcholine => 2-Acyl-sn-glycero-3-phosphocholine. Phosphatidylcholine + H2O <=> 2-Acyl-sn-glycero-3-phosphocholine + Fatty acid (R01316, EC 3.1.1.32). Catalysed by phospholipase A1: 116030852, 115997542, 115997631; phospholipase A1: 116002546, 116032186, 116004784.
- sn-Glycero-3-phosphocholine => sn-Glycerol 3-phosphate + Choline. sn-Glycero-3-phosphocholine + H2O <=> Choline + sn-Glycerol 3-phosphate (R01030, EC 3.1.4.46). Catalysed by glycerophosphoryl diester phosphodiesterase: 116022061, 115995656; glycerophosphodiester phosphodiesterase: 116000480, 116001836, 116023184.
- sn-Glycerol 3-phosphate <=> Glycerone phosphate. sn-Glycerol 3-phosphate + NAD+ <=> Glycerone phosphate + NADH + H+ (R00842, EC 1.1.1.8). Catalysed by glycerol-3-phosphate dehydrogenase (NAD+): 116016917, 116019275, 116006278, 116021196, 116029750.
- 1-Acyl-sn-glycerol 3-phosphate => Phosphatidate. Phosphatidate + CoA <=> 1-Acyl-sn-glycerol 3-phosphate + Acyl-CoA (R02241, EC 2.3.1.51). Catalysed by 1-acyl-sn-glycerol-3-phosphate acyltransferase: 116013475; lysocardiolipin and lysophospholipid acyltransferase: 116022141, 116028289; lysophospholipid acyltransferase: 116002768, 116027908; lysophosphatidic acid acyltransferase / lysophosphatidylinositol acyltransferase: 116030811, 116017584, 116004179, 116007001, 116025839, 116029814; TAG lipase / steryl ester hydrolase / phospholipase A2 / LPA acyltransferase: 116006570, 116029295.
- sn-Glycerol 3-phosphate <=> Glycerone phosphate. sn-Glycerol 3-phosphate + FAD <=> Glycerone phosphate + FADH2 (R00848, EC 1.1.5.3). Catalysed by glycerol-3-phosphate dehydrogenase: 116010405.
- sn-Glycerol 3-phosphate => 1-Acyl-sn-glycerol 3-phosphate. sn-Glycerol 3-phosphate + Acyl-CoA <=> 1-Acyl-sn-glycerol 3-phosphate + CoA (R00851, EC 2.3.1.15). Catalysed by glycerol-3-phosphate O-acyltransferase: 116002458, 116027480; glycerol-3-phosphate O-acyltransferase 3/4: 116027264; glycerol-3-phosphate acyltransferase: 116019439, 115996252, 116011088, 116012343, 115998670, 116028352, 116000080, 116030105.
- CDP-glycerol => sn-Glycerol 3-phosphate. CDP-glycerol + H2O <=> CMP + sn-Glycerol 3-phosphate (R00855, EC 3.6.1.16). Catalysed by manganese-dependent ADP-ribose/CDP-alcohol diphosphatase: 116010271.
- Acyl-CoA + sn-Glycerol 3-phosphate => 2-Acyl-sn-glycerol 3-phosphate. sn-Glycerol 3-phosphate + Acyl-CoA <=> 2-Acyl-sn-glycerol 3-phosphate + CoA (R06872, EC 2.3.1.198). Catalysed by glycerol-3-phosphate acyltransferase: 116019439, 115996252, 116011088, 116012343, 115998670, 116028352, 116000080, 116030105.
- Phosphatidylserine => 2-Acyl-sn-glycero-3-phosphoserine. Phosphatidylserine + H2O <=> 2-Acyl-sn-glycero-3-phosphoserine + Fatty acid (R04034, EC 3.1.1.32). Catalysed by phospholipase A1: 116030852, 115997542, 115997631; phospholipase A1: 116002546, 116032186, 116004784.
- 2-Acyl-sn-glycero-3-phosphocholine => sn-Glycero-3-phosphocholine. 2-Acyl-sn-glycero-3-phosphocholine + H2O <=> sn-Glycero-3-phosphocholine + Fatty acid (R02747, EC 3.1.1.5). Catalysed by lysophospholipase II: 116021937, 116008304, 116013252.
- Phosphatidylethanolamine => Phosphatidate. Phosphatidylethanolamine + H2O <=> Ethanolamine + Phosphatidate (R02051, EC 3.1.4.4). Catalysed by phospholipase D1/2: 116002026, 116002774, 116031590, 116019376, 116032615, 116032852, 116007034, 116007038, 116022162, 116009852, 115996878, 116012018, 115997438, 115998894, 116013845, 116027901, 116015487, 116016245; phospholipase D3/4: 116015035.
- Phosphatidylethanolamine => Ethanolamine phosphate + 1,2-Diacyl-sn-glycerol. Phosphatidylethanolamine + H2O <=> 1,2-Diacyl-sn-glycerol + Ethanolamine phosphate (R02052, EC 3.1.4.3). Catalysed by phospholipase C: 116016841, 116003617, 116033971, 116028868.
- Ethanolamine phosphate => N-Methylethanolamine phosphate. S-Adenosyl-L-methionine + Ethanolamine phosphate <=> S-Adenosyl-L-homocysteine + N-Methylethanolamine phosphate (R02037, EC 2.1.1.103). Catalysed by phosphoethanolamine N-methyltransferase: 116032639, 116012621.
- N-Methylethanolamine phosphate => Phosphodimethylethanolamine. S-Adenosyl-L-methionine + N-Methylethanolamine phosphate <=> S-Adenosyl-L-homocysteine + Phosphodimethylethanolamine (R06868, EC 2.1.1.103). Catalysed by phosphoethanolamine N-methyltransferase: 116032639, 116012621.
- Phosphodimethylethanolamine => Choline phosphate. S-Adenosyl-L-methionine + Phosphodimethylethanolamine <=> S-Adenosyl-L-homocysteine + Choline phosphate (R06869, EC 2.1.1.103). Catalysed by phosphoethanolamine N-methyltransferase: 116032639, 116012621.
- Phosphatidylethanolamine => 1-Acyl-sn-glycero-3-phosphoethanolamine. Phosphatidylethanolamine + H2O <=> 1-Acyl-sn-glycero-3-phosphoethanolamine + Fatty acid (R02053, EC 3.1.1.4). Catalysed by secretory phospholipase A2: 116031964, 116014161; TAG lipase / steryl ester hydrolase / phospholipase A2 / LPA acyltransferase: 116006570, 116029295.
- sn-Glycero-3-phosphoethanolamine => Ethanolamine + sn-Glycerol 3-phosphate. sn-Glycero-3-phosphoethanolamine + H2O <=> Ethanolamine + sn-Glycerol 3-phosphate (R01470, EC 3.1.4.46). Catalysed by glycerophosphoryl diester phosphodiesterase: 116022061, 115995656; glycerophosphodiester phosphodiesterase: 116000480, 116001836, 116023184.
- 1-Acyl-sn-glycero-3-phosphoethanolamine => Phosphatidylethanolamine. Phosphatidylethanolamine + CoA <=> 1-Acyl-sn-glycero-3-phosphoethanolamine + Acyl-CoA (R04480, EC 2.3.1.23). Catalysed by lysophospholipid acyltransferase: 116002768, 116027908.
- Phosphatidylethanolamine => 2-Acyl-sn-glycero-3-phosphoethanolamine. Phosphatidylethanolamine + H2O <=> 2-Acyl-sn-glycero-3-phosphoethanolamine + Fatty acid (R02054, EC 3.1.1.32). Catalysed by phospholipase A1: 116030852, 115997542, 115997631; phospholipase A1: 116002546, 116032186, 116004784.
- 2-Acyl-sn-glycero-3-phosphoethanolamine => sn-Glycero-3-phosphoethanolamine. 2-Acyl-sn-glycero-3-phosphoethanolamine + H2O <=> Fatty acid + sn-Glycero-3-phosphoethanolamine (R03417, EC 3.1.1.5). Catalysed by lysophospholipase II: 116021937, 116008304, 116013252.
- Phosphatidylethanolamine => Phosphatidylserine. Phosphatidylethanolamine + L-Serine <=> Phosphatidylserine + Ethanolamine (R07376, EC 2.7.8.29). Catalysed by phosphatidylserine synthase 2: 116017771, 116005364.
- CDP-diacylglycerol => Phosphatidylglycerophosphate. CDP-diacylglycerol + sn-Glycerol 3-phosphate <=> CMP + Phosphatidylglycerophosphate (R01801, EC 2.7.8.5). Catalysed by CDP-diacylglycerol---glycerol-3-phosphate 3-phosphatidyltransferase: 116021751, 116007335.
- Phosphatidylglycerophosphate => Phosphatidylglycerol. Phosphatidylglycerophosphate + H2O <=> Phosphatidylglycerol + Orthophosphate (R02029, EC 3.1.3.27). Catalysed by phosphatidylglycerophosphatase: 116005625, 115995915.
- Phosphatidylglycerol => 1,2-Diacyl-sn-glycerol + 1,2-Diacyl-sn-glycerol. Phosphatidylglycerol + H2O <=> 1,2-Diacyl-sn-glycerol + sn-Glycerol 3-phosphate (R02027, EC 3.1.4.3). Catalysed by phospholipase C: 116016841, 116003617, 116033971, 116028868.
- CDP-diacylglycerol + Phosphatidylglycerol => Cardiolipin. Phosphatidylglycerol + CDP-diacylglycerol <=> Cardiolipin + CMP (R02030, EC 2.7.8.41). Catalysed by cardiolipin synthase (CMP-forming): 116017315.
- Monolysocardiolipin => Cardiolipin. Acyl-CoA + Monolysocardiolipin <=> CoA + Cardiolipin (R09037, EC 2.3.1.-). Catalysed by monolysocardiolipin acyltransferase: 116019069, 116007691; lysocardiolipin and lysophospholipid acyltransferase: 116022141, 116028289.
- CDP-diacylglycerol => 1-Phosphatidyl-D-myo-inositol. CDP-diacylglycerol + myo-Inositol <=> CMP + 1-Phosphatidyl-D-myo-inositol (R01802, EC 2.7.8.11). Catalysed by CDP-diacylglycerol--inositol 3-phosphatidyltransferase: 116030625, 116021826.
- 1-Acylglycerophosphoinositol => 1-Phosphatidyl-D-myo-inositol. Acyl-CoA + 1-Acylglycerophosphoinositol <=> CoA + 1-Phosphatidyl-D-myo-inositol (R09034, EC 2.3.1.-). Catalysed by lysocardiolipin and lysophospholipid acyltransferase: 116022141, 116028289; lysophospholipid acyltransferase: 116002768, 116027908; lysophosphatidic acid acyltransferase / lysophosphatidylinositol acyltransferase: 116030811, 116017584, 116004179, 116007001, 116025839, 116029814.
- 1-Acyl-sn-glycero-3-phosphoserine => Phosphatidylserine. Acyl-CoA + 1-Acyl-sn-glycero-3-phosphoserine <=> CoA + Phosphatidylserine (R09035, EC 2.3.1.-). Catalysed by lysophospholipid acyltransferase: 116002768, 116027908.
- 1-Acyl-sn-glycero-3-phosphoglycerol => Phosphatidylglycerol. Acyl-CoA + 1-Acyl-sn-glycero-3-phosphoglycerol <=> CoA + Phosphatidylglycerol (R09036, EC 2.3.1.-). Catalysed by lysophosphatidylcholine acyltransferase / lyso-PAF acetyltransferase: 116022746, 115997050, 116029186; lysocardiolipin and lysophospholipid acyltransferase: 116022141, 116028289; lysophospholipid acyltransferase: 116002768, 116027908.
- L-Serine => Ethanolamine. L-Serine <=> Ethanolamine + CO2 (R12757, EC 4.1.1.-). Catalysed by serine decarboxylase: 116020043.

[Modules complete in this genome]
- Phosphatidylethanolamine (PE) biosynthesis, ethanolamine => PE (M00092)
